Citric Acid Cycle in Turicella otitidis ATCC 51513
Subsystem of EMBL GEMs Turicella otitidis ATCC 51513, a genome-scale metabolic model of Turicella otitidis ATCC 51513. It holds 8 reactions and 8 genes.
The model file names no subsystems; reactions are grouped by the subsystem or pathway that their identifiers have in BiGG, VMH, KEGG or MetaCyc, so a group may be only a fragment of its pathway.

reaction | equation | compartment | EC | gene rule | PMID
Oxoglutarate dehydrogenase (dihydrolipoamide S-succinyltransferase) | CoA + S Succinyldihydrolipoamide → Succinyl-CoA + Dihydrolipoamide | cytosol | 2.3.1.61 | WP_004600182.1 | -
Fumarase | Fumarate + H2O ⇌ L-Malate | cytosol | 4.2.1.2 | WP_004600231.1 | -
Malate dehydrogenase (ubiquinone 8 as acceptor) | L-Malate + Ubiquinone-8 → Oxaloacetate + Ubiquinol-8 | cytosol | - | WP_004600002.1 | -
Citrate synthase | Acetyl-CoA + H2O + Oxaloacetate → Citrate + CoA + H+ | cytosol | 2.3.3.3 | WP_004600962.1 or WP_004601059.1 | -
Aconitase | Citrate ⇌ Isocitrate | cytosol | 4.2.1.3 | WP_038075486.1 | -
Isocitrate dehydrogenase (NADP) | Isocitrate + NADP+ ⇌ 2-Oxoglutarate + CO2 + NADPH | cytosol | 1.1.1.42 | WP_004601074.1 | -
2 oxoglutarate decarboxylase | 2-Oxoglutarate + H+ → CO2 + Succinic semialdehyde | cytosol | 4.1.1.71 | WP_004600846.1 | -
Malate dehydrogenase (menaquinone 8 as acceptor) | L-Malate + Menaquinone 8 → Menaquinol 8 + Oxaloacetate | cytosol | - | WP_004600002.1 | -

Genes: WP_038075486.1, WP_004600182.1, WP_004600962.1, WP_004601059.1, WP_004600231.1, WP_004601074.1, WP_004600002.1, WP_004600846.1